Organism: Klenkia marina. Proteins placed by automatic annotation (unreviewed entries).

Sub-pathway: iminoaspartate from L-aspartate (oxidase route)
Step 1 of 1: L-aspartate oxidase (EC 1.4.3.16). Genes: SAMN03159343_0638 (A0A1G4XDK5)
  L-aspartate + O2 = iminosuccinate + H2O2 [RHEA:25876]

Sub-pathway: nicotinate D-ribonucleotide from nicotinate
Step 1 of 1: nicotinate phosphoribosyltransferase (EC 6.3.4.21). Genes: SAMN03159343_0060 (A0A1G4Z676)
  5-phospho-alpha-D-ribose 1-diphosphate + nicotinate + ATP + H2O = nicotinate beta-D-ribonucleotide + ADP + phosphate + diphosphate [RHEA:36163]

Sub-pathway: quinolinate from L-kynurenine
Step 2 of 3: kynureninase (EC 3.7.1.3). Genes: kynU (SAMN03159343_2056, A0A1G4Y624)
  L-kynurenine + H2O = anthranilate + L-alanine + H(+) [RHEA:16813]
  3-hydroxy-L-kynurenine + H2O = 3-hydroxyanthranilate + L-alanine + H(+) [RHEA:25143]

Sub-pathway: nicotinate D-ribonucleotide from quinolinate
Step 1 of 1: nicotinate-nucleotide diphosphorylase (carboxylating) (EC 2.4.2.19). Genes: SAMN03159343_0637 (A0A1G4XDM7)
  nicotinate beta-D-ribonucleotide + CO2 + diphosphate = quinolinate + 5-phospho-alpha-D-ribose 1-diphosphate + 2 H(+) [RHEA:12733]

Sub-pathway: deamido-NAD(+) from nicotinate D-ribonucleotide
Step 1 of 1: nicotinate-nucleotide adenylyltransferase (EC 2.7.7.18). Genes: nadD (SAMN03159343_2108, A0A1G4Y6J6)
  nicotinate beta-D-ribonucleotide + ATP + H(+) = deamido-NAD(+) + diphosphate [RHEA:22860]

Sub-pathway: NAD(+) from deamido-NAD(+) (L-Gln route)
Step 1 of 1: NAD(+) synthase (glutamine-hydrolyzing) (EC 6.3.5.1). Genes: nadE (SAMN03159343_1025, A0A1G4XHT4)
  deamido-NAD(+) + L-glutamine + ATP + H2O = L-glutamate + AMP + diphosphate + NAD(+) + H(+) [RHEA:24384]

Not placed at a step:
Other members. Genes: SAMN03159343_2202 (A0A1G4Y7U6)

Pathway: NAD(+) biosynthesis (cofactor biosynthesis) in Klenkia marina.
